Organism: Anthoceros agrestis
Source: MapMan bin assignment (PLAZA 5.0)

Genes assigned to this bin (1):
- AagrBONN_evm.TU.Sc2ySwM_228.2148

MapMan bin: Secondary metabolism > terpenoids > carotenoid biosynthesis > carotenes > zeta-carotene isomerase (Z-ISO)
Identifier: 9.1.6.1.3
Parent bin: Secondary metabolism > terpenoids > carotenoid biosynthesis > carotenes
